Organism: Cytobacillus firmus. Proteins placed by automatic annotation (unreviewed entries).

Member: coproporphyrinogen III oxidase (coproporphyrin-forming) (EC 1.3.3.15). Genes: DFO70_107230 (A0A366JTK5), DFO70_106337 (A0A366JVK3)
  coproporphyrinogen III + 3 O2 = coproporphyrin III + 3 H2O2 [RHEA:43436]
Member: coproporphyrin ferrochelatase (EC 4.99.1.9). Genes: cpfC (DFO70_107231, A0A366JV37)
  Fe-coproporphyrin III + 2 H(+) = coproporphyrin III + Fe(2+) [RHEA:49572]

Pathway: protoheme biosynthesis (porphyrin-containing compound metabolism) in Cytobacillus firmus.
